MAPK signaling pathway - Mesitornis unicolor (brown roatelo)
KEGG pathway mui04010
Organism: Mesitornis unicolor (brown roatelo) (Eukaryotes > Animals > Birds > other Neoaves)
Projected from a reference pathway through KEGG orthologs, so not all of it need apply to this organism.
Class: Environmental Information Processing > Signal transduction

## Interactions and regulation (reference wiring, genes placed by orthology)
  3',5'-Cyclic AMP activates RAPGEF2 and 104548588 [PKA].
  RAPGEF2 activates KRAS group (KRAS, NRAS, RRAS2, MRAS, 104544529 [HRAS]).
  KRAS group activates 104543796 [BRAF] and RAF1.
  KRAS group is linked to MAP3K1 (relation type not given).
  RAF1 phosphorylates MAP2K1 and MAP2K2.
  MAP2K2 phosphorylates 104534766 [ERK].
  104534766 [ERK] binds LAMTOR3.
  104534766 [ERK] phosphorylates MAPT, STMN1, PLA2G4B group (PLA2G4B, PLA2G4F, PLA2G4A, 104544273 [PLA2G4], 104544274 [PLA2G4], 104544275 [PLA2G4], 104539274 [PLA2G4], 104539942 [PLA2G4], 104539943 [PLA2G4]), MKNK1/104544771 [MKNK], RPS6KA3 group (RPS6KA3, 104538957 [RPS6KA], 104540604 [RPS6KA], 104541468 [RPS6KA]), ELK4 and MAX.
  LAMTOR3 binds MAP2K1 and MAP2K2.
  MAP2K1 phosphorylates 104534766 [ERK].
  RPS6KA3 group phosphorylates ATF4.
  MKNK1/104544771 [MKNK] phosphorylates ATF4.
  104543796 [BRAF] phosphorylates MAP2K1 and MAP2K2.
  MAP3K1 phosphorylates CHUK/IKBKB, 104546836 [MAP2K4], MAP2K1 and MAP2K2.
  CHUK/IKBKB acts indirectly on NFKB1/NFKB2.
  104546836 [MAP2K4] binds MAPK8IP3, CRKL/CRK and 104547197 [ARRB].
  104546836 [MAP2K4] phosphorylates MAPK9/104544253 [JNK].
  MAPK8IP3 binds MAP3K1.
  MAPK9/104544253 [JNK] binds MAPK8IP3 and CRKL/CRK.
  MAPK9/104544253 [JNK] phosphorylates JUN.
  MAPK9/104544253 [JNK] inhibits NFATC1/104543291 [NFATC1] and 104539928 [NFATC3] by phosphorylation.
  104548588 [PKA] phosphorylates RAP1A/RAP1B.
  RAP1A/RAP1B activates 104543796 [BRAF].
  Diacylglycerol activates 104547069 [PRKCA] and 104548588 [PKA].
  104547069 [PRKCA] phosphorylates KRAS group and RAF1.
  CACNA1E group (CACNA1E, CACNA1G, CACNA1I, CACNA1S, CACNA2D4, CACNB2, CACNB4, CACNG1, CACNG2, CACNG4, CACNG5, 104545275 [CACNA1B], 104544630 [CACNA1C], 104548701 [CACNA2D1]) is linked to RASGRF2 and RASGRP1/RASGRP3 via Calcium cation.
  RASGRP1/RASGRP3 activates KRAS group.
  RASGRF2 activates KRAS group.
  EGF group (EGF, EREG, AREG, FGF1, FGF2, FGF3, FGF20, FGF16, FGF8, FGF7, FGF6, NGF, BDNF, NTF3, INS, IGF1, IGF2, PDGFA, PDGFB, PDGFC, CSF1, PGF, VEGFD, VEGFC, ANGPT1, ANGPT2, GDNF, NRTN, 104539035 [FGF], 104544725 [FGF], 104540156 [FGF], 104535071 [FGF23], 104548027 [KITLG], 104535012 [VEGFA], 104542809 [EFNA], 104539421 [ARTN]) activates EGFR group (EGFR, FGFR3, FGFR4, NGFR, INSR, IGF1R, PDGFRA, PDGFRB, CSF1R, KIT, FLT3, FLT1, FLT4, KDR, MET, TEK, RET, 104547622 [FGFR2], 104548036 [FLT1]).
  GNA12/GNG12 activates RASA2.
  RASA2 inhibits KRAS group.
  SOS2/104539365 [SOS] binds GRB2.
  SOS2/104539365 [SOS] activates KRAS group.
  GRB2 binds EGFR group.
  NF1 inhibits KRAS group.
  RASA1 inhibits KRAS group.
  PTPRR group (PTPRR, PTPN5, PTPN7, DUSP3) inhibits 104534766 [ERK] by dephosphorylation.
  DUSP1 group (DUSP1, DUSP8, DUSP16, DUSP4, DUSP7, DUSP5, DUSP6, DUSP10) inhibits 104534766 [ERK] by dephosphorylation.
  HSPA8 inhibits MAPK9/104544253 [JNK].
  PPP3CB group (PPP3CB, PPP3CA, PPP3R1, 104539624 [PPP3C]) dephosphorylates NFATC1/104543291 [NFATC1] and 104539928 [NFATC3].
  SRF binds ELK4.
  RAC1 group (RAC1, CDC42, RAC2, 104537329 [RAC3]) activates MAP3K1 and PAK1/PAK2.
  PAK1/PAK2 phosphorylates MAP3K2/MAP3K3/104534481 [MAP3K3].
  MAP4K4/104533804 [MAP4K4] phosphorylates MAP3K1.
  MAP3K8 phosphorylates MAP3K14, CHUK/IKBKB, MAP2K1 and MAP2K2.
  MAP3K14 acts indirectly on NFKB1/NFKB2.
  MAP3K14 phosphorylates CHUK/IKBKB.
  PPM1A inhibits MAP2K3, MAP2K6 and 104546836 [MAP2K4] by dephosphorylation.
  MAP2K6 phosphorylates 104538133 [P38] group (104538133 [P38], 104544084 [P38], 104539184 [P38], 104547036 [P38]).
  104538133 [P38] group phosphorylates ATF2, ELK4, MAX, MEF2C, MAPKAPK5, MAPKAPK2/MAPKAPK3 and RPS6KA5.
  RPS6KA5 phosphorylates ATF4.
  MAPKAPK2/MAPKAPK3 phosphorylates ATF4.
  MAP2K3 phosphorylates 104538133 [P38] group.
  MAPK8IP1 binds MAPK9/104544253 [JNK].
  DUSP8 group (DUSP8, DUSP16, DUSP4, DUSP7, DUSP5, DUSP10) inhibits MAPK9/104544253 [JNK] and 104538133 [P38] group by dephosphorylation.
  MECOM inhibits MAPK9/104544253 [JNK].
  104548801 [IL1B] activates IL1R1/IL1RAP.
  IL1R1/IL1RAP activates MYD88.
  MYD88 activates IRAK4.
  IRAK4 indirectly activates TRAF6.
  TRAF6 binds TAB1.
  TAB1 activates MAP3K7.
  MAP3K7 phosphorylates MAP3K14, CHUK/IKBKB, MAP2K3, MAP2K6 and NLK.
  FASLG activates 104547835 [TNFRSF6].
  TGFB2/TGFB3 activates TGFBR2/TGFBR1/104538496 [TGFBR2].
  104544344 [TNFRSF1A] is linked to TRADD (relation type not given).
  TRADD activates TRAF2.
  TRADD indirectly activates CASP3.
  CASP3 activates STK4/STK3, PAK1/PAK2 and MAP3K1.
  TRAF2 activates MAP3K5, MAP3K1 and TAB1.
  MAP3K5 phosphorylates MAP2K3 and MAP2K6.
  104546586 [MAP3K6] phosphorylates MAP2K3 and MAP2K6.
  AKT3/104543356 [AKT] inhibits MAP3K5 and 104546836 [MAP2K4] by phosphorylation.
  PTPRR group inhibits MAPK9/104544253 [JNK] and 104538133 [P38] group by dephosphorylation.
  GADD45G activates MAP3K4.
  MAP3K4 activates MAP2K3 and MAP2K6 by phosphorylation.
  TAB2 binds TRAF6.
  TAB2 activates MAP3K7.
  TAOK1 activates MAP2K3 and MAP2K6 by phosphorylation.
  PPM1B inhibits MAP3K7 by dephosphorylation.

## Genes
  104545275: voltage-dependent N-type calcium channel subunit alpha-1B-like [K04849]
  104544630: voltage-dependent L-type calcium channel subunit alpha-1C [K04850]
  CACNA1E (104548124): voltage-dependent R-type calcium channel subunit alpha-1E [K04852]
  CACNA1G (104542566): voltage-dependent T-type calcium channel subunit alpha-1G [K04854]
  CACNA1I (104547836): voltage-dependent T-type calcium channel subunit alpha-1I [K04856]
  CACNA1S (104543608): voltage-dependent L-type calcium channel subunit alpha-1S [K04857]
  104548701: voltage-dependent calcium channel subunit alpha-2/delta-1-like [K04858]
  CACNA2D4 (104544427): voltage-dependent calcium channel subunit alpha-2/delta-4 [K04861]
  CACNB2 (104537608): voltage-dependent L-type calcium channel subunit beta-2 [K04863]
  CACNB4 (104539809): voltage-dependent L-type calcium channel subunit beta-4 [K04865]
  CACNG1 (104538685): voltage-dependent calcium channel gamma-1 subunit [K04866]
  CACNG2 (104547801): voltage-dependent calcium channel gamma-2 subunit isoform X1 [K04867]
  CACNG4 (104538686): voltage-dependent calcium channel gamma-4 subunit [K04869]
  CACNG5 (104538792): voltage-dependent calcium channel gamma-5 subunit [K04870]
  104548588: cAMP-dependent protein kinase catalytic subunit beta isoform X1 [K04345; EC 2.7.11.11]
  104547069: protein kinase C alpha type [K02677; EC 2.7.11.13]
  GNA12 (104538606): LOW QUALITY PROTEIN: guanine nucleotide-binding protein subunit alpha-12 [K04346]
  GNG12 (104533136): guanine nucleotide-binding protein G(I)/G(S)/G(O) subunit gamma-12 [K04347]
  104539624: serine/threonine-protein phosphatase 2B catalytic subunit gamma isoform [K04348; EC 3.1.3.16]
  PPP3CB (104534522): serine/threonine-protein phosphatase 2B catalytic subunit beta isoform [K04348; EC 3.1.3.16]
  PPP3CA (104542560): serine/threonine-protein phosphatase 2B catalytic subunit alpha isoform [K04348; EC 3.1.3.16]
  PPP3R1 (104536687): calcineurin subunit B type 1 [K06268]
  RASGRF2 (104543462): ras-specific guanine nucleotide-releasing factor 2 [K12326]
  RASGRP1 (104533237): RAS guanyl-releasing protein 1 [K04350]
  RASGRP3 (104548321): ras guanyl-releasing protein 3 [K12362]
  RAPGEF2 (104534394): rap guanine nucleotide exchange factor 2 [K08018]
  NF1 (104547590): LOW QUALITY PROTEIN: neurofibromin [K08052]
  RASA1 (104533713): ras GTPase-activating protein 1 [K04352]
  RASA2 (104545556): LOW QUALITY PROTEIN: ras GTPase-activating protein 2 [K08053]
  RAP1A (104542974): ras-related protein Rap-1A [K04353]
  RAP1B (104537576): ras-related protein Rap-1b [K07836]
  EGF (104538737): pro-epidermal growth factor [K04357]
  EREG (104547919): proepiregulin [K09784]
  AREG (104548392): amphiregulin [K09782]
  FGF1 (104545729): fibroblast growth factor 1 [K18496]
  FGF2 (104544126): fibroblast growth factor 2 [K18497]
  104539035: fibroblast growth factor 9 [K04358]
  FGF3 (104535529): fibroblast growth factor 3 [K04358]
  104544725: fibroblast growth factor 18-like [K04358]
  104540156: fibroblast growth factor 17-like [K04358]
  FGF20 (104545545): fibroblast growth factor 20 [K04358]
  FGF16 (104535715): fibroblast growth factor 16 [K04358]
  FGF8 (104540999): fibroblast growth factor 8 [K04358]
  FGF7 (104546786): fibroblast growth factor 7 [K04358]
  FGF6 (104533144): fibroblast growth factor 6 [K04358]
  104535071: fibroblast growth factor 23-like [K22428]
  NGF (104543203): beta-nerve growth factor [K02582]
  BDNF (104535938): brain-derived neurotrophic factor [K04355]
  NTF3 (104542459): neurotrophin-3 [K04356]
  INS (104536216): insulin [K04526]
  IGF1 (104538977): LOW QUALITY PROTEIN: insulin-like growth factor I [K05459]
  IGF2 (104548120): insulin-like growth factor II [K13769]
  PDGFA (104548409): platelet-derived growth factor subunit A [K04359]
  PDGFB (104545919): LOW QUALITY PROTEIN: platelet-derived growth factor subunit B [K17386]
  PDGFC (104538562): platelet-derived growth factor C [K05450]
  CSF1 (104536061): macrophage colony-stimulating factor 1 [K05453]
  104548027: kit ligand-like [K05461]
  104535012: vascular endothelial growth factor A-like [K05448]
  PGF (104535494): placenta growth factor [K16859]
  VEGFD (104540866): vascular endothelial growth factor D [K05449]
  VEGFC (104537537): LOW QUALITY PROTEIN: vascular endothelial growth factor C [K05449]
  ANGPT1 (104544198): angiopoietin-1 [K05465]
  ANGPT2 (104541783): angiopoietin-2 isoform X1 [K05466]
  104542809: ephrin-A5-like [K05462]
  GDNF (104540308): glial cell line-derived neurotrophic factor isoform X1 [K05452]
  NRTN (104537219): neurturin [K25414]
  104539421: artemin-like [K25415]
  EGFR (104540611): epidermal growth factor receptor [K04361; EC 2.7.10.1]
  104547622: fibroblast growth factor receptor 2-like [K05093; EC 2.7.10.1]
  FGFR3 (104543091): fibroblast growth factor receptor 3 [K05094; EC 2.7.10.1]
  FGFR4 (104536607): fibroblast growth factor receptor 4 [K05095; EC 2.7.10.1]
  NGFR (104541527): tumor necrosis factor receptor superfamily member 16 [K02583]
  INSR (104542502): insulin receptor isoform X1 [K04527; EC 2.7.10.1]
  IGF1R (104541385): insulin-like growth factor 1 receptor [K05087; EC 2.7.10.1]
  PDGFRA (104544483): platelet-derived growth factor receptor alpha [K04363; EC 2.7.10.1]
  PDGFRB (104541100): platelet-derived growth factor receptor beta [K05089; EC 2.7.10.1]
  CSF1R (104541102): macrophage colony-stimulating factor 1 receptor [K05090; EC 2.7.10.1]
  KIT (104544230): mast/stem cell growth factor receptor Kit [K05091; EC 2.7.10.1]
  FLT3 (104539452): receptor-type tyrosine-protein kinase FLT3 [K05092; EC 2.7.10.1]
  FLT1 (104541334): vascular endothelial growth factor receptor 1 [K05096; EC 2.7.10.1]
  104548036: vascular endothelial growth factor receptor kdr-like [K05096; EC 2.7.10.1]
  FLT4 (104538051): vascular endothelial growth factor receptor 3 [K05097; EC 2.7.10.1]
  KDR (104545225): vascular endothelial growth factor receptor 2 [K05098; EC 2.7.10.1]
  MET (104541996): hepatocyte growth factor receptor [K05099; EC 2.7.10.1]
  TEK (104547958): angiopoietin-1 receptor [K05121; EC 2.7.10.1]
  RET (104541230): proto-oncogene tyrosine-protein kinase receptor Ret [K05126; EC 2.7.10.1]
  GRB2 (104538758): growth factor receptor-bound protein 2 isoform X1 [K04364]
  104539365: son of sevenless homolog 1-like [K03099]
  SOS2 (104547315): son of sevenless homolog 2 [K03099]
  104544529: GTPase HRas [K02833]
  KRAS (104537075): GTPase KRas isoform X1 [K07827]
  NRAS (104535039): GTPase NRas [K07828]
  RRAS2 (104537059): ras-related protein R-Ras2 [K07830]
  MRAS (104544169): ras-related protein M-Ras [K07831]
  104543796: serine/threonine-protein kinase B-raf [K04365; EC 2.7.11.1]
  RAF1 (104541372): RAF proto-oncogene serine/threonine-protein kinase isoform X1 [K04366; EC 2.7.11.1]
  MAP2K1 (104546901): dual specificity mitogen-activated protein kinase kinase 1 [K04368; EC 2.7.12.2]
  MAP2K2 (104540075): dual specificity mitogen-activated protein kinase kinase 2 [K04369; EC 2.7.12.2]
  LAMTOR3 (104535148): ragulator complex protein LAMTOR3 [K04370]
  104534766: mitogen-activated protein kinase 1 [K04371; EC 2.7.11.24]
  104544771: LOW QUALITY PROTEIN: MAP kinase-interacting serine/threonine-protein kinase 2-like [K04372; EC 2.7.11.1]
  MKNK1 (104533537): MAP kinase-interacting serine/threonine-protein kinase 1 [K04372; EC 2.7.11.1]
  104538957: LOW QUALITY PROTEIN: ribosomal protein S6 kinase 2 alpha-like [K04373; EC 2.7.11.1]
  104540604: ribosomal protein S6 kinase alpha-6-like [K04373; EC 2.7.11.1]
  104541468: ribosomal protein S6 kinase alpha-2 [K04373; EC 2.7.11.1]
  RPS6KA3 (104536972): ribosomal protein S6 kinase alpha-3 [K04373; EC 2.7.11.1]
  ATF4 (104539462): cyclic AMP-dependent transcription factor ATF-4 [K04374]
  ELK4 (104541286): ETS domain-containing protein Elk-4 isoform X1 [K04376]
  SRF (104537677): serum response factor [K04378]
  MAPT (104542865): microtubule-associated protein tau [K04380]
  STMN1 (104547096): stathmin [K04381]
  104544273: cytosolic phospholipase A2 epsilon-like [K16342; EC 3.1.1.4]
  104544274: cytosolic phospholipase A2 epsilon-like [K16342; EC 3.1.1.4]
  104544275: cytosolic phospholipase A2 epsilon-like [K16342; EC 3.1.1.4]
  104539274: cytosolic phospholipase A2 epsilon-like [K16342; EC 3.1.1.4]
  PLA2G4B (104544314): cytosolic phospholipase A2 beta [K16342; EC 3.1.1.4]
  PLA2G4F (104539940): cytosolic phospholipase A2 zeta [K16342; EC 3.1.1.4]
  104539942: cytosolic phospholipase A2 epsilon-like [K16342; EC 3.1.1.4]
  104539943: cytosolic phospholipase A2 epsilon-like [K16342; EC 3.1.1.4]
  PLA2G4A (104536719): cytosolic phospholipase A2 [K16342; EC 3.1.1.4]
  104548801: interleukin-1 receptor antagonist protein-like [K04519]
  TGFB2 (104537821): transforming growth factor beta-2 [K13376]
  TGFB3 (104534643): transforming growth factor beta-3 [K13377]
  104544344: tumor necrosis factor receptor superfamily member 1A-like [K03158]
  IL1R1 (104534625): interleukin-1 receptor type 1 [K04386]
  IL1RAP (104534433): interleukin-1 receptor accessory protein [K04723]
  TGFBR1 (104546253): TGF-beta receptor type-1 [K04674; EC 2.7.11.30]
  TGFBR2 (104545180): TGF-beta receptor type-2 [K04388; EC 2.7.11.30]
  104538496: TGF-beta receptor type-2-like [K04388; EC 2.7.11.30]
  FASLG (104548943): tumor necrosis factor ligand superfamily member 6 [K04389]
  104547835: tumor necrosis factor receptor superfamily member 6-like [K04390]
  RAC1 (104541483): ras-related C3 botulinum toxin substrate 1 [K04392]
  RAC2 (104542787): ras-related C3 botulinum toxin substrate 2 [K07860]
  104537329: ras-related C3 botulinum toxin substrate 3 [K07861]
  CDC42 (104545955): cell division control protein 42 homolog isoform X1 [K04393]
  TRADD (104533774): tumor necrosis factor receptor type 1-associated DEATH domain protein [K03171]
  CASP3 (104540444): caspase-3 [K02187; EC 3.4.22.56]
  TRAF2 (104546430): TNF receptor-associated factor 2 [K03173; EC 2.3.2.27]
  MYD88 (104545424): myeloid differentiation primary response protein MyD88 [K04729]
  IRAK4 (104534214): interleukin-1 receptor-associated kinase 4 [K04733; EC 2.7.11.1]
  TRAF6 (104548272): TNF receptor-associated factor 6 [K03175; EC 2.3.2.27]
  GADD45G (104541485): growth arrest and DNA damage-inducible protein GADD45 gamma [K04402]
  TAB1 (104541594): TGF-beta-activated kinase 1 and MAP3K7-binding protein 1 isoform X1 [K04403]
  TAB2 (104536892): LOW QUALITY PROTEIN: TGF-beta-activated kinase 1 and MAP3K7-binding protein 2 [K04404]
  MAP4K4 (104540044): LOW QUALITY PROTEIN: mitogen-activated protein kinase kinase kinase kinase 4 [K04407; EC 2.7.11.1]
  104533804: mitogen-activated protein kinase kinase kinase kinase 4-like [K04407; EC 2.7.11.1]
  PAK1 (104544943): serine/threonine-protein kinase PAK 1 isoform X1 [K04409; EC 2.7.11.1]
  PAK2 (104541729): serine/threonine-protein kinase PAK 2 isoform X1 [K04410; EC 2.7.11.1]
  STK4 (104534374): serine/threonine-protein kinase 4 [K04411]
  STK3 (104537824): serine/threonine-protein kinase 3 [K04412]
  MAP3K8 (104537994): mitogen-activated protein kinase kinase kinase 8 [K04415; EC 2.7.11.25]
  MAP3K1 (104539629): mitogen-activated protein kinase kinase kinase 1 [K04416; EC 2.7.11.25]
  MAP3K2 (104535681): mitogen-activated protein kinase kinase kinase 2 [K04420; EC 2.7.11.25]
  104534481: mitogen-activated protein kinase kinase kinase 3-like [K04421; EC 2.7.11.25]
  MAP3K3 (104536722): mitogen-activated protein kinase kinase kinase 3 isoform X1 [K04421; EC 2.7.11.25]
  MAP3K9 (104542790): mitogen-activated protein kinase kinase kinase 9 [K04417; EC 2.7.11.25]
  MAP3K21 (104538538): mitogen-activated protein kinase kinase kinase MLK4 [K17534; EC 2.7.11.25]
  MAP3K13 (104546815): mitogen-activated protein kinase kinase kinase 13 [K04422; EC 2.7.11.25]
  104546586: mitogen-activated protein kinase kinase kinase 5-like [K04425; EC 2.7.11.25]
  MAP3K5 (104540113): mitogen-activated protein kinase kinase kinase 5 [K04426; EC 2.7.11.25]
  MAP3K7 (104536541): mitogen-activated protein kinase kinase kinase 7 isoform X1 [K04427; EC 2.7.11.25]
  MAP3K4 (104540800): LOW QUALITY PROTEIN: mitogen-activated protein kinase kinase kinase 4 [K04428; EC 2.7.11.25]
  TAOK1 (104542440): serine/threonine-protein kinase TAO1 isoform X1 [K04429; EC 2.7.11.1]
  104546836: LOW QUALITY PROTEIN: dual specificity mitogen-activated protein kinase kinase 4-like [K04430; EC 2.7.12.2]
  MAP2K3 (104544376): dual specificity mitogen-activated protein kinase kinase 3 [K04432; EC 2.7.12.2]
  MAP2K6 (104537914): LOW QUALITY PROTEIN: dual specificity mitogen-activated protein kinase kinase 6 [K04433; EC 2.7.12.2]
  MAPK8IP1 (104539020): C-Jun-amino-terminal kinase-interacting protein 1 [K04434]
  MAPK8IP3 (104537274): C-Jun-amino-terminal kinase-interacting protein 3 [K04436]
  CRKL (104543994): crk-like protein [K04438]
  CRK (104545607): adapter molecule crk [K04438]
  104547197: beta-arrestin-1-like [K04439]
  104544253: mitogen-activated protein kinase 10 isoform X1 [K04440; EC 2.7.11.24]
  MAPK9 (104534693): mitogen-activated protein kinase 9 isoform X1 [K04440; EC 2.7.11.24]
  104538133: mitogen-activated protein kinase 11-like [K04441; EC 2.7.11.24]
  104544084: mitogen-activated protein kinase 12-like [K04441; EC 2.7.11.24]
  104539184: mitogen-activated protein kinase 14 [K04441; EC 2.7.11.24]
  104547036: mitogen-activated protein kinase 13-like [K04441; EC 2.7.11.24]
  MAPKAPK5 (104545032): MAP kinase-activated protein kinase 5 isoform X1 [K04442; EC 2.7.11.1]
  MAPKAPK2 (104539783): MAP kinase-activated protein kinase 2 [K04443; EC 2.7.11.1]
  MAPKAPK3 (104547631): MAP kinase-activated protein kinase 3 [K04444; EC 2.7.11.1]
  RPS6KA5 (104534141): ribosomal protein S6 kinase alpha-5 [K04445; EC 2.7.11.1]
  104543291: nuclear factor of activated T-cells, cytoplasmic 1-like [K04446]
  NFATC1 (104543742): nuclear factor of activated T-cells, cytoplasmic 1 [K04446]
  104539928: nuclear factor of activated T-cells, cytoplasmic 3-like [K17333]
  JUN (104535854): transcription factor AP-1 [K04448]
  ATF2 (104534912): cyclic AMP-dependent transcription factor ATF-2 isoform X1 [K04450]
  MAX (104543366): protein max [K04453]
  MEF2C (104536414): myocyte-specific enhancer factor 2C [K04454]
  AKT3 (104545762): RAC-gamma serine/threonine-protein kinase isoform X1 [K04456; EC 2.7.11.1]
  104543356: RAC-beta serine/threonine-protein kinase [K04456; EC 2.7.11.1]
  PPM1A (104546481): protein phosphatase 1A [K04457; EC 3.1.3.16]
  PTPRR (104536078): receptor-type tyrosine-protein phosphatase R [K04458; EC 3.1.3.48]
  PTPN5 (104545608): tyrosine-protein phosphatase non-receptor type 5 [K18018; EC 3.1.3.48]
  PTPN7 (104537495): tyrosine-protein phosphatase non-receptor type 7 [K18019; EC 3.1.3.48]
  DUSP1 (104537598): dual specificity protein phosphatase 1 [K21278; EC 3.1.3.16, 3.1.3.48]
  DUSP8 (104544366): dual specificity protein phosphatase 8 [K04459; EC 3.1.3.16, 3.1.3.48]
  DUSP16 (104544857): LOW QUALITY PROTEIN: dual specificity protein phosphatase 16 [K04459; EC 3.1.3.16, 3.1.3.48]
  DUSP4 (104548048): dual specificity protein phosphatase 4 [K04459; EC 3.1.3.16, 3.1.3.48]
  DUSP7 (104537769): dual specificity protein phosphatase 7 [K04459; EC 3.1.3.16, 3.1.3.48]
  DUSP5 (104538619): dual specificity protein phosphatase 5 [K04459; EC 3.1.3.16, 3.1.3.48]
  DUSP6 (104544504): dual specificity protein phosphatase 6 [K21946; EC 3.1.3.16, 3.1.3.48]
  DUSP10 (104545917): dual specificity protein phosphatase 10 [K20216; EC 3.1.3.16, 3.1.3.48]
  DUSP3 (104540279): dual specificity protein phosphatase 3 [K17614; EC 3.1.3.16, 3.1.3.48]
  PPM1B (104536838): protein phosphatase 1B [K04461; EC 3.1.3.16]
  HSPA8 (104534263): heat shock cognate 71 kDa protein isoform X1 [K03283]
  MECOM (104534696): MDS1 and EVI1 complex locus protein EVI1 isoform X1 [K04462; EC 2.1.1.367]
  MAP3K14 (104544021): LOW QUALITY PROTEIN: mitogen-activated protein kinase kinase kinase 14 [K04466; EC 2.7.11.25]
  CHUK (104546789): inhibitor of nuclear factor kappa-B kinase subunit alpha [K04467; EC 2.7.11.10]
  IKBKB (104533819): inhibitor of nuclear factor kappa-B kinase subunit beta [K07209; EC 2.7.11.10]
  NLK (104539228): LOW QUALITY PROTEIN: serine/threonine-protein kinase NLK [K04468; EC 2.7.11.24]
  NFKB1 (104537709): nuclear factor NF-kappa-B p105 subunit [K02580]
  NFKB2 (104542732): nuclear factor NF-kappa-B p100 subunit [K04469]
